Biotin metabolism - Acropora millepora
KEGG pathway amil00780
Organism: Acropora millepora (Eukaryotes > Animals > other Eumetazoa > Cnidarians)
Genes are placed on KEGG's reference pathway by orthology. The organism may not use every step.
Class: Metabolism > Metabolism of cofactors and vitamins

Reactions:
  Malonyl-[acp] methyl ester => 3-Ketoglutaryl-[acp] methyl ester. Malonyl-[acp] methyl ester + Malonyl-[acyl-carrier protein] <=> 3-Ketoglutaryl-[acp] methyl ester + CO2 + Acyl-carrier protein (R10115, EC 2.3.1.179). Catalysed by 3-oxoacyl-[acyl-carrier-protein] synthase II: 114971801.
  Glutaryl-[acp] methyl ester => 3-Ketopimeloyl-[acp] methyl ester. Glutaryl-[acp] methyl ester + Malonyl-[acyl-carrier protein] <=> 3-Ketopimeloyl-[acp] methyl ester + CO2 + Acyl-carrier protein (R10119, EC 2.3.1.179). Catalysed by 3-oxoacyl-[acyl-carrier-protein] synthase II: 114971801.
  Biotin => Biotinyl-5'-AMP. ATP + Biotin <=> Diphosphate + Biotinyl-5'-AMP (R01074, EC 6.3.4.10, 6.3.4.11, 6.3.4.15, 6.3.4.9). Catalysed by biotin---protein ligase: 114977487.
  Biotinyl-5'-AMP => Holo-[carboxylase]. Biotinyl-5'-AMP + Apo-[carboxylase] <=> AMP + Holo-[carboxylase] (R05145, EC 6.3.4.10, 6.3.4.11, 6.3.4.15, 6.3.4.9). Catalysed by biotin---protein ligase: 114977487.
